# One carbon pool by folate - Sphaerospermopsis kisseleviana
KEGG pathway skv00670
Organism: Sphaerospermopsis kisseleviana (Prokaryotes > Bacteria > Cyanobacteriota > Sphaerospermopsis)
The steps and any description are KEGG's general ones. This genome's genes are matched to them by orthology.
Only part of this genome's gene assignments is listed here.
Class: Metabolism > Metabolism of cofactors and vitamins

C1-unit interconversion, prokaryotes (module M00140, partly present):
1. Tetrahydrofolate <=> 5,10-Methylenetetrahydrofolate. 5,10-Methylenetetrahydrofolate + Glycine + H2O <=> Tetrahydrofolate + L-Serine (R00945, EC 2.1.2.1). Catalysed by glycine hydroxymethyltransferase: NIES73_25140.
2. 5,10-Methylenetetrahydrofolate <=> 5,10-Methenyltetrahydrofolate. 5,10-Methylenetetrahydrofolate + NADP+ <=> 5,10-Methenyltetrahydrofolate + NADPH (R01220, EC 1.5.1.5). Catalysed by methylenetetrahydrofolate dehydrogenase (NADP+) / methenyltetrahydrofolate cyclohydrolase: NIES73_34540.
3. 5,10-Methenyltetrahydrofolate <=> 10-Formyltetrahydrofolate. 5,10-Methenyltetrahydrofolate + H2O <=> 10-Formyltetrahydrofolate + H+ (R01655, EC 3.5.4.9). Catalysed by methylenetetrahydrofolate dehydrogenase (NADP+) / methenyltetrahydrofolate cyclohydrolase: NIES73_34540.
4. 10-Formyltetrahydrofolate <=> Tetrahydrofolate. Reaction R00943.

Methionine degradation (module M00035, partly present):
1. L-Methionine => S-Adenosyl-L-methionine. Orthophosphate + Diphosphate + S-Adenosyl-L-methionine <=> ATP + L-Methionine + H2O (R00177, EC 2.5.1.6). Catalysed by S-adenosylmethionine synthetase: NIES73_05560, NIES73_20140.
2. S-Adenosyl-L-methionine => S-Adenosyl-L-homocysteine. S-Adenosyl-L-methionine + DNA cytosine <=> S-Adenosyl-L-homocysteine + 5-Methylcytosine in DNA (R04858, EC 2.1.1.37). Catalysed by DNA (cytosine-5)-methyltransferase 1: NIES73_09500, NIES73_10740, NIES73_11310, NIES73_26080, NIES73_30820, dcm_1 (NIES73_33040), NIES73_34990, NIES73_38760, dcm_2 (NIES73_40460), NIES73_46030.
3. S-Adenosyl-L-homocysteine => L-Homocysteine. S-Adenosyl-L-homocysteine + H2O <=> Adenosine + L-Homocysteine (R00192, EC 3.13.2.1). Catalysed by adenosylhomocysteinase: NIES73_32980.
4. L-Serine + L-Homocysteine => L-Cystathionine. Reaction R01290.

Further reactions:
- 5-Methyltetrahydrofolate <=> Tetrahydrofolate. 5-Methyltetrahydrofolate + L-Homocysteine <=> Tetrahydrofolate + L-Methionine (R00946, EC 2.1.1.13). Catalysed by 5-methyltetrahydrofolate--homocysteine methyltransferase: NIES73_09170.
- Tetrahydrofolate <=> 5,10-Methylenetetrahydrofolate. [Protein]-S8-aminomethyldihydrolipoyllysine + Tetrahydrofolate <=> Dihydrolipoylprotein + 5,10-Methylenetetrahydrofolate + Ammonia (R04125, EC 2.1.2.10). Catalysed by glycine cleavage system T protein (aminomethyltransferase): NIES73_35060.
- 5,10-Methylenetetrahydrofolate <=> Dihydrofolate. dUMP + 5,10-Methylenetetrahydrofolate <=> Dihydrofolate + dTMP (R02101, EC 2.1.1.45). Catalysed by thymidylate synthase: NIES73_37620.
- Dihydrofolate <=> Tetrahydrofolate. Tetrahydrofolate + NAD+ <=> Dihydrofolate + NADH + H+ (R00936, EC 1.5.1.3). Catalysed by dihydrofolate reductase: NIES73_17820.
- Dihydrofolate <=> Tetrahydrofolate. Tetrahydrofolate + NADP+ <=> Dihydrofolate + NADPH + H+ (R00939, EC 1.5.1.3). Catalysed by dihydrofolate reductase: NIES73_17820.
- 5,10-Methylenetetrahydrofolate => 5-Methyltetrahydrofolate. 5-Methyltetrahydrofolate + NAD+ <=> 5,10-Methylenetetrahydrofolate + NADH + H+ (R07168, EC 1.5.1.54). Catalysed by methylenetetrahydrofolate reductase (NADH): NIES73_38260.
- 5,10-Methenyltetrahydrofolate => Folinic acid. Folinic acid <=> 5,10-Methenyltetrahydrofolate + H2O (R02300, EC 2.1.2.10). Catalysed by glycine cleavage system T protein (aminomethyltransferase): NIES73_35060.
- Folinic acid => 5,10-Methenyltetrahydrofolate. ATP + Folinic acid + H+ <=> ADP + Orthophosphate + 5,10-Methenyltetrahydrofolate (R02301, EC 6.3.3.2). Catalysed by 5-formyltetrahydrofolate cyclo-ligase: NIES73_31140.
- 5,10-Methenyltetrahydrofolate => Tetrahydrofolate. 5'-Phosphoribosylglycinamide + 5,10-Methenyltetrahydrofolate + H2O <=> 5'-Phosphoribosyl-N-formylglycinamide + Tetrahydrofolate (R04326, EC 2.1.2.2). Catalysed by phosphoribosylglycinamide formyltransferase 1: NIES73_40710.
- 10-Formyltetrahydrofolate => Tetrahydrofolate. 10-Formyltetrahydrofolate + H2O <=> Formate + Tetrahydrofolate (R00944, EC 3.5.1.10). Catalysed by formyltetrahydrofolate deformylase: NIES73_16960.
- 10-Formyltetrahydrofolate <=> Tetrahydrofolate. 10-Formyltetrahydrofolate + 5'-Phosphoribosylglycinamide <=> Tetrahydrofolate + 5'-Phosphoribosyl-N-formylglycinamide (R04325, EC 2.1.2.2). Catalysed by phosphoribosylglycinamide formyltransferase 1: NIES73_40710.
- 10-Formyltetrahydrofolate <=> Tetrahydrofolate. 10-Formyltetrahydrofolate + 1-(5'-Phosphoribosyl)-5-amino-4-imidazolecarboxamide <=> Tetrahydrofolate + 1-(5'-Phosphoribosyl)-5-formamido-4-imidazolecarboxamide (R04560, EC 2.1.2.3). Catalysed by phosphoribosylaminoimidazolecarboxamide formyltransferase / IMP cyclohydrolase: NIES73_41810.
- Folate => Tetrahydrofolate. Tetrahydrofolate + 2 NAD+ <=> Folate + 2 NADH + 2 H+ (R00937, EC 1.5.1.3). Catalysed by dihydrofolate reductase: NIES73_17820.
- Folate => Tetrahydrofolate. Tetrahydrofolate + 2 NADP+ <=> Folate + 2 NADPH + 2 H+ (R00940, EC 1.5.1.3). Catalysed by dihydrofolate reductase: NIES73_17820.
- Folate <=> Dihydrofolate. Dihydrofolate + NAD+ <=> Folate + NADH + H+ (R02235, EC 1.5.1.3). Catalysed by dihydrofolate reductase: NIES73_17820.
- Folate <=> Dihydrofolate. Dihydrofolate + NADP+ <=> Folate + NADPH + H+ (R02236, EC 1.5.1.3). Catalysed by dihydrofolate reductase: NIES73_17820.

Other genes on the map:
- NIES73_35080: glycine dehydrogenase [K00281; EC 1.4.4.2]
- NIES73_09830: dihydrolipoamide dehydrogenase [K00382; EC 1.8.1.4]

Modules complete in this genome:
- Tetrahydrofolate biosynthesis, GTP => THF (M00126)
- Glycine cleavage system (M00621)
